Pyruvate metabolism in unclassified Clostridium (metagenomic species pangenome msp_0515)
Subsystem of Gut microbiome atlas model msp_0515, a genome-scale metabolic model of unclassified Clostridium (metagenomic species pangenome msp_0515). It holds 9 reactions.
The model file names no subsystems; reactions are grouped by the subsystem or pathway that their identifiers have in BiGG, VMH, KEGG or MetaCyc, so a group may be only a fragment of its pathway.

- PPi + AMP + Phosphoenolpyruvate -> ATP + Phosphate + Pyruvate + H+ in the cytosol. ATP:pyruvate,orthophosphate phosphotransferase (EC 2.7.9.1), no gene assigned.
- CoA + Pyruvate -> Acetyl-CoA + Formate in the cytosol. Acetyl-CoA:formate C-acetyltransferase (EC 2.3.1.54), no gene assigned.
- NAD + L-Malate <-> NADH + CO2 + Pyruvate in the cytosol. (S)-Malate:NADP+ oxidoreductase(oxaloacetate-decarboxylating) (EC 1.1.1.38, 1.1.1.39, 1.1.1.40, 4.1.1.3), no gene assigned.
- NADP + L-Malate <-> NADPH + CO2 + Pyruvate in the cytosol. (S)-Malate:NADP+ oxidoreductase(oxaloacetate-decarboxylating) (EC 1.1.1.38, 1.1.1.39, 1.1.1.40, 4.1.1.3), no gene assigned.
- NADH + Pyruvate + H+ -> NAD + D-Lactate in the cytosol. (R)-Lactate:NAD+ oxidoreductase (EC 1.1.1.28), no gene assigned.
- Oxaloacetate + H+ -> CO2 + Pyruvate in the cytosol. Oxaloacetate carboxy-lyase (EC 4.1.1.3), no gene assigned.
- H2O + (R)-S-Lactoylglutathione -> GSH + H+ + D-Lactate in the cytosol. S-(2-Hydroxyacyl)glutathione hydrolase (EC 3.1.2.6), no gene assigned.
- Phosphoenolpyruvate + NDP -> Pyruvate + NTP in the cytosol. NTP:pyruvate O2-phosphotransferase (EC 2.7.1.40), no gene assigned.
- (R)-S-Lactoylglutathione -> GSH + 2-Oxopropanal in the cytosol. (R)-S-Lactoylglutathione methylglyoxal-lyase (isomerizing) (EC 4.4.1.5), no gene assigned.